One subsystem of EMBL GEMs Sinorhizobium medicae WSM419, a genome-scale metabolic model of Sinorhizobium medicae WSM419: 57 reactions and 39 genes.
The model file names no subsystems; reactions are grouped by the subsystem or pathway that their identifiers have in BiGG, VMH, KEGG or MetaCyc, so a group may be only a fragment of its pathway.

reaction | equation | compartment | EC | gene rule | PMID
Acyl-CoA dehydrogenase (butanoyl-CoA) | Butanoyl-CoA + Flavin adenine dinucleotide oxidized <=> Crotonoyl-CoA + Flavin adenine dinucleotide reduced | cytosol | 1.3.99.3 | YP_001312979.1 or YP_001325840.1 or YP_001326627.1 or YP_001327843.1 | -
3-hydroxyacyl-CoA dehydratase (3-hydroxybutanoyl-CoA) | (S)-3-Hydroxybutanoyl-CoA <=> Crotonoyl-CoA + H2O | cytosol | 4.2.1.55 | YP_001312893.1 or YP_001313796.1 or YP_001314391.1 or YP_001326554.1 or YP_001327873.1 or YP_001329224.1 | -
Acyl-CoA dehydrogenase (hexanoyl-CoA) | Flavin adenine dinucleotide oxidized + Hexanoyl-CoA (n-C6:0CoA) <=> Flavin adenine dinucleotide reduced + Trans-Hex-2-enoyl-CoA | cytosol | 1.3.99.3 | YP_001312979.1 or YP_001325840.1 or YP_001326627.1 or YP_001327843.1 | -
3-hydroxyacyl-CoA dehydratase (3-hydroxyhexanoyl-CoA) | (S)-3-Hydroxyhexanoyl-CoA <=> H2O + Trans-Hex-2-enoyl-CoA | cytosol | 4.2.1.74 | YP_001313796.1 or YP_001314391.1 or YP_001326554.1 or YP_001327873.1 or YP_001329224.1 | -
Acyl-CoA dehydrogenase (octanoyl-CoA) | Flavin adenine dinucleotide oxidized + Octanoyl-CoA (n-C8:0CoA) <=> Flavin adenine dinucleotide reduced + Trans-Oct-2-enoyl-CoA | cytosol | 1.3.99.3 | YP_001312979.1 or YP_001325840.1 or YP_001326627.1 or YP_001327843.1 | -
3-hydroxyacyl-CoA dehydratase (3-hydroxyoctanoyl-CoA) | (S)-3-Hydroxyoctanoyl-CoA <=> H2O + Trans-Oct-2-enoyl-CoA | cytosol | 4.2.1.74 | YP_001313796.1 or YP_001314391.1 or YP_001326554.1 or YP_001327873.1 or YP_001329224.1 | -
Acyl-CoA dehydrogenase (dodecanoyl-CoA) | Dodecanoyl-CoA (n-C12:0CoA) + Flavin adenine dinucleotide oxidized => Trans-Dodec-2-enoyl-CoA + Flavin adenine dinucleotide reduced | cytosol | 1.3.99.3 | YP_001312979.1 or YP_001325840.1 or YP_001326627.1 or YP_001327843.1 | -
3-hydroxyacyl-CoA dehydratase (3-hydroxydodecanoyl-CoA) | (S)-3-Hydroxydodecanoyl-CoA <=> Trans-Dodec-2-enoyl-CoA + H2O | cytosol | 4.2.1.74 | YP_001313796.1 or YP_001314391.1 or YP_001326554.1 or YP_001327873.1 or YP_001329224.1 | -
Acyl-CoA dehydrogenase (tetradecanoyl-CoA) | Flavin adenine dinucleotide oxidized + Tetradecanoyl-CoA (n-C14:0CoA) <=> Flavin adenine dinucleotide reduced + Trans-Tetradec-2-enoyl-CoA | cytosol | 1.3.99.3 | YP_001312979.1 or YP_001325840.1 or YP_001326627.1 or YP_001327843.1 | -
3-cis-2-trans-enoyl-CoA isomerase | Tetradecenoyl-CoA (n-C14:1CoA) <=> Trans-Tetradec-2-enoyl-CoA | cytosol | 5.3.3.8 | YP_001313796.1 or YP_001314391.1 or YP_001325746.1 or YP_001326554.1 or YP_001327873.1 | -
3-hydroxyacyl-CoA dehydratase (3-hydroxytetradecanoyl-CoA) | (S)-3-Hydroxytetradecanoyl-CoA <=> H2O + Trans-Tetradec-2-enoyl-CoA | cytosol | 4.2.1.74 | YP_001313796.1 or YP_001314391.1 or YP_001326554.1 or YP_001327873.1 or YP_001329224.1 | -
Acyl-CoA dehydrogenase (octadecanoyl-CoA) | Flavin adenine dinucleotide oxidized + Stearoyl-CoA (n-C18:0CoA) <=> Flavin adenine dinucleotide reduced + Trans-Octadec-2-enoyl-CoA | cytosol | - | YP_001312979.1 or YP_001325840.1 or YP_001326627.1 or YP_001327843.1 | -
3-cis-2-trans-enoyl-CoA isomerase | Octadecenoyl-CoA (n-C18:1CoA) <=> Trans-Octadec-2-enoyl-CoA | cytosol | 5.3.3.8 | YP_001313796.1 or YP_001314391.1 or YP_001325746.1 or YP_001326554.1 or YP_001327873.1 | -
3-hydroxyacyl-CoA dehydratase (3-hydroxyoctadecanoyl-CoA) | (S)-3-Hydroxyoctadecanoyl-CoA <=> H2O + Trans-Octadec-2-enoyl-CoA | cytosol | 4.2.1.134 | YP_001313796.1 or YP_001314391.1 or YP_001326554.1 or YP_001327873.1 | -
3-cis-2-trans-enoyl-CoA isomerase | Hexadecenoyl-CoA (n-C16:1CoA) <=> Trans-Hexadec-2-enoyl-CoA | cytosol | 5.3.3.8 | YP_001313796.1 or YP_001314391.1 or YP_001325746.1 or YP_001326554.1 or YP_001327873.1 | -
Acyl-CoA dehydrogenase (hexadecanoyl-CoA) | Flavin adenine dinucleotide oxidized + Palmitoyl-CoA (n-C16:0CoA) <=> Flavin adenine dinucleotide reduced + Trans-Hexadec-2-enoyl-CoA | cytosol | 1.3.99.3 | YP_001312979.1 or YP_001325840.1 or YP_001326627.1 or YP_001327843.1 | -
3-hydroxyacyl-CoA dehydratase (3-hydroxyhexadecanoyl-CoA) | (S)-3-Hydroxyhexadecanoyl-CoA <=> H2O + Trans-Hexadec-2-enoyl-CoA | cytosol | 4.2.1.74 | YP_001313796.1 or YP_001314391.1 or YP_001326554.1 or YP_001327873.1 or YP_001329224.1 | -
Acetyl-CoA C-acetyltransferase | 2 Acetyl-CoA <=> Acetoacetyl-CoA + Coenzyme A | cytosol | 2.3.1.9 | YP_001313805.1 or YP_001325839.1 or YP_001326190.1 or YP_001327120.1 or YP_001328778.1 | -
3-hydroxyacyl-CoA dehydrogenase (acetoacetyl-CoA) | Acetoacetyl-CoA + H+ + Nicotinamide adenine dinucleotide - reduced <=> (S)-3-Hydroxybutanoyl-CoA + Nicotinamide adenine dinucleotide | cytosol | 1.1.1.35 | YP_001327842.1 or YP_001328199.1 | -
3-hydroxyacyl-CoA dehydrogenase (acetoacetyl-CoA) | (S)-3-Hydroxybutanoyl-CoA + Nicotinamide adenine dinucleotide => Acetoacetyl-CoA + H+ + Nicotinamide adenine dinucleotide - reduced | cytosol | 1.1.1.35 | YP_001312893.1 or YP_001313807.1 or YP_001325746.1 | -
3-ketoacyl-CoA thiolase | Acetoacetyl-CoA + Coenzyme A => 2 Acetyl-CoA | cytosol | 2.3.1.9 | YP_001313806.1 | -
Acetyl-CoA C-acyltransferase (butanoyl-CoA) (r) | Acetyl-CoA + Butanoyl-CoA <=> 3-Oxohexanoyl-CoA + Coenzyme A | cytosol | 2.3.1.9 | YP_001325839.1 or YP_001326190.1 | -
3-hydroxyacyl-CoA dehydrogenase (3-oxohexanoyl-CoA) | 3-Oxohexanoyl-CoA + H+ + Nicotinamide adenine dinucleotide - reduced <=> (S)-3-Hydroxyhexanoyl-CoA + Nicotinamide adenine dinucleotide | cytosol | 1.1.1.35 | YP_001327842.1 or YP_001328199.1 | -
3-hydroxyacyl-CoA dehydrogenase (3-oxohexanoyl-CoA) | (S)-3-Hydroxyhexanoyl-CoA + Nicotinamide adenine dinucleotide => 3-Oxohexanoyl-CoA + H+ + Nicotinamide adenine dinucleotide - reduced | cytosol | 1.1.1.35 | YP_001313807.1 or YP_001325746.1 | -
Acetyl-CoA C-acyltransferase (hexanoyl-CoA) (r) | Acetyl-CoA + Hexanoyl-CoA (n-C6:0CoA) <=> 3-Oxooctanoyl-CoA + Coenzyme A | cytosol | 2.3.1.9 | YP_001325839.1 or YP_001326190.1 | -
3-hydroxyacyl-CoA dehydrogenase (3-oxooctanoyl-CoA) | 3-Oxooctanoyl-CoA + H+ + Nicotinamide adenine dinucleotide - reduced <=> (S)-3-Hydroxyoctanoyl-CoA + Nicotinamide adenine dinucleotide | cytosol | 1.1.1.35 | YP_001327842.1 or YP_001328199.1 | -
3-hydroxyacyl-CoA dehydrogenase (3-oxooctanoyl-CoA) | (S)-3-Hydroxyoctanoyl-CoA + Nicotinamide adenine dinucleotide => 3-Oxooctanoyl-CoA + H+ + Nicotinamide adenine dinucleotide - reduced | cytosol | 1.1.1.35 | YP_001313807.1 or YP_001325746.1 | -
Acetyl-CoA C-acyltransferase (octanoyl-CoA) (r) | Acetyl-CoA + Octanoyl-CoA (n-C8:0CoA) <=> 3-Oxodecanoyl-CoA + Coenzyme A | cytosol | 2.3.1.9 | YP_001325839.1 or YP_001326190.1 | -
3-hydroxyacyl-CoA dehydrogenase (3-oxodecanoyl-CoA) | 3-Oxodecanoyl-CoA + H+ + Nicotinamide adenine dinucleotide - reduced <=> (S)-3-Hydroxydecanoyl-CoA + Nicotinamide adenine dinucleotide | cytosol | 1.1.1.35 | YP_001327842.1 or YP_001328199.1 | -
3-hydroxyacyl-CoA dehydratase (3-hydroxydecanoyl-CoA) | (S)-3-Hydroxydecanoyl-CoA <=> Trans-Dec-2-enoyl-CoA + H2O | cytosol | 4.2.1.74 | YP_001313796.1 or YP_001314391.1 or YP_001326554.1 or YP_001327873.1 or YP_001329224.1 | -
Acyl-CoA dehydrogenase (decanoyl-CoA) | Decanoyl-CoA (n-C10:0CoA) + Flavin adenine dinucleotide oxidized <=> Trans-Dec-2-enoyl-CoA + Flavin adenine dinucleotide reduced | cytosol | 1.3.99.3 | YP_001312979.1 or YP_001325840.1 or YP_001326627.1 or YP_001327843.1 | -
3-hydroxyacyl-CoA dehydrogenase (3-oxodecanoyl-CoA) | (S)-3-Hydroxydecanoyl-CoA + Nicotinamide adenine dinucleotide => 3-Oxodecanoyl-CoA + H+ + Nicotinamide adenine dinucleotide - reduced | cytosol | 1.1.1.35 | YP_001313807.1 or YP_001325746.1 | -
Acetyl-CoA C-acyltransferase (dodecanoyl-CoA) (r) | Acetyl-CoA + Dodecanoyl-CoA (n-C12:0CoA) <=> 3-Oxotetradecanoyl-CoA + Coenzyme A | cytosol | 2.3.1.9 | YP_001325839.1 or YP_001326190.1 | -
3-hydroxyacyl-CoA dehydrogenase (3-oxotetradecanoyl-CoA) | 3-Oxotetradecanoyl-CoA + H+ + Nicotinamide adenine dinucleotide - reduced <=> (S)-3-Hydroxytetradecanoyl-CoA + Nicotinamide adenine dinucleotide | cytosol | 1.1.1.35 | YP_001327842.1 or YP_001328199.1 | -
3-hydroxyacyl-CoA dehydrogenase (3-oxotetradecanoyl-CoA) | (S)-3-Hydroxytetradecanoyl-CoA + Nicotinamide adenine dinucleotide => 3-Oxotetradecanoyl-CoA + H+ + Nicotinamide adenine dinucleotide - reduced | cytosol | 1.1.1.35 | YP_001313807.1 or YP_001325746.1 | -
Acetyl-CoA C-acyltransferase (tetradecanoyl-CoA) (r) | Acetyl-CoA + Tetradecanoyl-CoA (n-C14:0CoA) <=> 3-Oxohexadecanoyl-CoA + Coenzyme A | cytosol | 2.3.1.9 | YP_001325839.1 or YP_001326190.1 | -
3-hydroxyacyl-CoA dehydrogenase (3-oxohexadecanoyl-CoA) | 3-Oxohexadecanoyl-CoA + H+ + Nicotinamide adenine dinucleotide - reduced <=> (S)-3-Hydroxyhexadecanoyl-CoA + Nicotinamide adenine dinucleotide | cytosol | 1.1.1.35 | YP_001327842.1 or YP_001328199.1 | -
3-hydroxyacyl-CoA dehydrogenase (3-oxohexadecanoyl-CoA) | (S)-3-Hydroxyhexadecanoyl-CoA + Nicotinamide adenine dinucleotide => 3-Oxohexadecanoyl-CoA + H+ + Nicotinamide adenine dinucleotide - reduced | cytosol | 1.1.1.35 | YP_001313807.1 or YP_001325746.1 | -
Acetyl-CoA acyltransferase (hexadecanoyl-CoA), (r) | 3-Oxooctadecanoyl-CoA + Coenzyme A <=> Acetyl-CoA + Palmitoyl-CoA (n-C16:0CoA) | cytosol | - | YP_001325839.1 | -
Acetyl-CoA carboxylase | Acetyl-CoA + ATP + Bicarbonate => ADP + H+ + Malonyl-CoA + Phosphate | cytosol | 6.4.1.2 | YP_001326641.1 and YP_001326642.1 and YP_001328233.1 and YP_001328898.1 | -
Malonyl-CoA-ACP transacylase | Acyl carrier protein + Malonyl-CoA <=> Coenzyme A + Malonyl-[acyl-carrier protein] | cytosol | 2.3.1.86 | YP_001326435.1 or (YP_001326435.1 and YP_001326437.1) | -
Fatty acid biosynthesis (n-C12:0) | Acetoacetyl-ACP + 14 H+ + 4 Malonyl-[acyl-carrier protein] + 10 Nicotinamide adenine dinucleotide phosphate - reduced => 4 Acyl carrier protein + 4 CO2 + Dodecanoyl-ACP (n-C12:0ACP) + 5 H2O + 10 Nicotinamide adenine dinucleotide phosphate | cytosol | - | (YP_001326436.1 and YP_001326438.1 and YP_001327410.1 and YP_001329101.1) or (YP_001326436.1 and YP_001326438.1 and YP_001329101.1 and YP_001329103.1) or (YP_001326436.1 and YP_001327410.1 and YP_001329101.1 and YP_001329102.1) or (YP_001326436.1 and YP_001329101.1 and YP_001329102.1 and YP_001329103.1) | -
Acetyl-CoA ACP transacylase | Acyl carrier protein + Acetyl-CoA <=> Acetyl-ACP + Coenzyme A | cytosol | 2.3.1.86 | YP_001326438.1 or YP_001326520.1 or YP_001327409.1 or YP_001329102.1 or (YP_001326437.1 and YP_001326520.1) | -
Beta-ketoacyl-ACP synthase | Acetyl-ACP + H+ + Malonyl-[acyl-carrier protein] => Acyl carrier protein + Acetoacetyl-ACP + CO2 | cytosol | 2.3.1.86 | YP_001314742.1 or YP_001326438.1 or YP_001326520.1 or YP_001327408.1 or YP_001327409.1 or YP_001329102.1 | -
Fatty acid biosynthesis (n-C14:0) | Acetoacetyl-ACP + 17 H+ + 5 Malonyl-[acyl-carrier protein] + 12 Nicotinamide adenine dinucleotide phosphate - reduced => 5 Acyl carrier protein + 5 CO2 + 6 H2O + Myristoyl-ACP (n-C14:0ACP) + 12 Nicotinamide adenine dinucleotide phosphate | cytosol | - | (YP_001326203.1 and YP_001326826.1 and YP_001327118.1 and YP_001327408.1) or (YP_001326436.1 and YP_001326438.1 and YP_001327410.1 and YP_001329101.1) or (YP_001326436.1 and YP_001326438.1 and YP_001329101.1 and YP_001329103.1) or (YP_001326436.1 and YP_001327410.1 and YP_001329101.1 and YP_001329102.1) or (YP_001326436.1 and YP_001329101.1 and YP_001329102.1 and YP_001329103.1) | -
Fatty acid biosynthesis (n-C14:1) | Acetoacetyl-ACP + 16 H+ + 5 Malonyl-[acyl-carrier protein] + 11 Nicotinamide adenine dinucleotide phosphate - reduced => 5 Acyl carrier protein + 5 CO2 + 6 H2O + 11 Nicotinamide adenine dinucleotide phosphate + Cis-tetradec-7-enoyl-[acyl-carrier protein] (n-C14:1) | cytosol | - | YP_001326436.1 and YP_001327410.1 and YP_001329101.1 and YP_001329102.1 and YP_001329103.1 | -
Fatty acid biosynthesis (n-C16:0) | Acetoacetyl-ACP + 20 H+ + 6 Malonyl-[acyl-carrier protein] + 14 Nicotinamide adenine dinucleotide phosphate - reduced => 6 Acyl carrier protein + 6 CO2 + 7 H2O + 14 Nicotinamide adenine dinucleotide phosphate + Palmitoyl-ACP (n-C16:0ACP) | cytosol | - | (YP_001326203.1 and YP_001326826.1 and YP_001327118.1 and YP_001327408.1) or (YP_001326436.1 and YP_001326438.1 and YP_001327410.1 and YP_001329101.1) or (YP_001326436.1 and YP_001326438.1 and YP_001329101.1 and YP_001329103.1) or (YP_001326436.1 and YP_001327410.1 and YP_001329101.1 and YP_001329102.1) or (YP_001326436.1 and YP_001329101.1 and YP_001329102.1 and YP_001329103.1) | -
Fatty acid biosynthesis (n-C16:1) | Acetoacetyl-ACP + 19 H+ + 6 Malonyl-[acyl-carrier protein] + 13 Nicotinamide adenine dinucleotide phosphate - reduced => 6 Acyl carrier protein + 6 CO2 + 7 H2O + Cis-hexadec-9-enoyl-[acyl-carrier protein] (n-C16:1) + 13 Nicotinamide adenine dinucleotide phosphate | cytosol | - | YP_001326436.1 and YP_001327410.1 and YP_001329101.1 and YP_001329102.1 and YP_001329103.1 | -
Fatty acid biosynthesis (n-C18:1) | Acetoacetyl-ACP + 22 H+ + 7 Malonyl-[acyl-carrier protein] + 15 Nicotinamide adenine dinucleotide phosphate - reduced => 7 Acyl carrier protein + 7 CO2 + 8 H2O + 15 Nicotinamide adenine dinucleotide phosphate + Cis-octadec-11-enoyl-[acyl-carrier protein] (n-C18:1) | cytosol | - | (YP_001326203.1 and YP_001326826.1 and YP_001327118.1 and YP_001327408.1) or (YP_001326436.1 and YP_001326438.1 and YP_001327410.1 and YP_001329101.1 and YP_001329102.1 and YP_001329103.1) | -
3-hydroxy-myristoyl-ACP synthesis | Dodecanoyl-ACP (n-C12:0ACP) + 2 H+ + Malonyl-[acyl-carrier protein] + Nicotinamide adenine dinucleotide phosphate - reduced => (R)-3-Hydroxytetradecanoyl-[acyl-carrier protein] + Acyl carrier protein + CO2 + Nicotinamide adenine dinucleotide phosphate | cytosol | - | (YP_001326436.1 and YP_001326438.1) or (YP_001326436.1 and YP_001329102.1) | -
Beta-ketoacyl-ACP synthase (2) | Acetyl-CoA + H+ + Malonyl-[acyl-carrier protein] => Acetoacetyl-ACP + CO2 + Coenzyme A | cytosol | 2.3.1.180 | YP_001326438.1 or YP_001326520.1 | -
Malonyl-ACP decarboxylase | H+ + Malonyl-[acyl-carrier protein] => Acetyl-ACP + CO2 | cytosol | 4.1.1.87 | YP_001314742.1 or YP_001326438.1 or YP_001326520.1 or YP_001329102.1 | -
Acetyl-CoA C-acyltransferase (decanoyl-CoA) (r) | 3-Oxododecanoyl-CoA + Coenzyme A => Acetyl-CoA + Decanoyl-CoA (n-C10:0CoA) | cytosol | 2.3.1.9 | YP_001325839.1 or YP_001326190.1 | -
3-hydroxyacyl-CoA dehydrogenase (3-oxododecanoyl-CoA) | 3-Oxododecanoyl-CoA + H+ + Nicotinamide adenine dinucleotide - reduced <=> (S)-3-Hydroxydodecanoyl-CoA + Nicotinamide adenine dinucleotide | cytosol | 1.1.1.35 | YP_001327842.1 or YP_001328199.1 | -
3-hydroxyacyl-CoA dehydrogenase (3-oxododecanoyl-CoA) | (S)-3-Hydroxydodecanoyl-CoA + Nicotinamide adenine dinucleotide => 3-Oxododecanoyl-CoA + H+ + Nicotinamide adenine dinucleotide - reduced | cytosol | 1.1.1.35 | YP_001313807.1 or YP_001325746.1 | -
3-hydroxyacyl-CoA dehydrogenase (3-oxooctadecanoyl-CoA), peroxisomal | 3-Oxooctadecanoyl-CoA + H+ + Nicotinamide adenine dinucleotide - reduced <=> (S)-3-Hydroxyoctadecanoyl-CoA + Nicotinamide adenine dinucleotide | cytosol | 1.1.1.35 | YP_001327842.1 or YP_001328199.1 | -
3-hydroxyacyl-CoA dehydrogenase (3-oxooctadecanoyl-CoA) | (S)-3-Hydroxyoctadecanoyl-CoA + Nicotinamide adenine dinucleotide => 3-Oxooctadecanoyl-CoA + H+ + Nicotinamide adenine dinucleotide - reduced | cytosol | 1.1.1.35 | YP_001325746.1 | -

Genes: YP_001313805.1, YP_001325839.1, YP_001326190.1, YP_001327120.1, YP_001328778.1, YP_001326641.1, YP_001326642.1, YP_001328233.1, YP_001328898.1, YP_001312979.1, YP_001325840.1, YP_001326627.1, YP_001327843.1, YP_001326438.1, YP_001326520.1, YP_001327409.1, YP_001329102.1, YP_001326437.1, YP_001326436.1, YP_001327410.1, YP_001329101.1, YP_001329103.1, YP_001326203.1, YP_001326826.1, YP_001327118.1, YP_001327408.1, YP_001313796.1, YP_001314391.1, YP_001325746.1, YP_001326554.1, YP_001327873.1, YP_001312893.1, YP_001329224.1, YP_001327842.1, YP_001328199.1, YP_001313807.1, YP_001314742.1, YP_001313806.1, YP_001326435.1

Subsystem: Membrane Lipid Metabolism